Organism: Chenopodium quinoa
Source: MapMan bin assignment (MapMan store resource 546)

Subunit alpha (2):
aur62043225-ra aur62020529-ra

Subunit beta (2):
aur62028231-ra, aur62002111-ra

MapMan bin: Amino acid metabolism > amino acid degradation > branched-chain amino acids > acyl-CoA dehydrogenase oxidation > ETF electron transfer flavoprotein heterodimer
Identifier: 4.6.7.8.1
Parent bin: Amino acid metabolism > amino acid degradation > branched-chain amino acids > acyl-CoA dehydrogenase oxidation
Child terms with annotated genes: Amino acid metabolism > amino acid degradation > branched-chain amino acids > acyl-CoA dehydrogenase oxidation > ETF electron transfer flavoprotein heterodimer > subunit alpha (2); Amino acid metabolism > amino acid degradation > branched-chain amino acids > acyl-CoA dehydrogenase oxidation > ETF electron transfer flavoprotein heterodimer > subunit beta (2)
